Mureine biosynthesis in Staphylococcus epidermidis ATCC 12228

Genome GCF_000007645.1 (Bacilli); 11 of 11 orthologous groups present.

- MurA, UDP-N-acetylglucosamine enolpyruvyl transferase (COG0766; EC 2.5.1.7): SE_RS08270 (WP_001829978.1, 421 aa), SE_RS08390 (WP_002485257.1, 419 aa)
- MurB, UDP-N-acetylmuramate dehydrogenase (COG0812; 1.3.1.98): SE_RS02390 (WP_001829600.1, 310 aa)
- MurC, UDP-N-acetylmuramate-alanine ligase (COG0773; EC 6.3.2.8): SE_RS06700 (WP_002484970.1, 437 aa)
- MurD, UDP-N-acetylmuramoylalanine-D-glutamate ligase (COG0771; EC 6.3.2.9): SE_RS04045 (WP_001830127.1, 449 aa)
- MurE, UDP-N-acetylmuramyl tripeptide synthase (COG0769; EC 6.3.2.13): SE_RS03370 (WP_001829323.1, 494 aa), SE_RS07670 (WP_001830445.1, 437 aa)
- MurF, UDP-N-acetylmuramyl pentapeptide synthase (COG0770; EC 6.3.2.10): SE_RS08185 (WP_002457113.1, 451 aa), SE_RS10200 (WP_002467727.1, 385 aa)
- Rfe, UDP-N-acetylmuramyl pentapeptide phosphotransferase/UDP-N-acetylglucosamine-1-phosphate transferase (COG0472; EC 2.7.8.13): SE_RS02435 (WP_001829686.1, 359 aa), SE_RS04040 (WP_001830122.1, 321 aa)
- MurG, UDP-N-acetylglucosamine:LPS N-acetylglucosamine transferase (COG0707; EC 2.4.1.227): SE_RS03365 (WP_002475762.1, 391 aa), SE_RS05250 (WP_001831309.1, 357 aa)
- MurI, Glutamate racemase (COG0796; EC 5.1.1.3): SE_RS03965 (WP_001830094.1, 267 aa)
- DdlA, D-alanine-D-alanine ligase (COG1181; EC 6.3.2.4): SE_RS08190 (WP_002468311.1, 357 aa)
- Alr, Alanine racemase (COG0787; EC 5.1.1.1): SE_RS05105 (WP_001831203.1, 357 aa), SE_RS08155 (WP_002457107.1, 382 aa)
